A KEGG organism pathway
Organism: Limibacterium fermenti (Prokaryotes > Bacteria > Bacteroidota > Limibacterium)
The steps and any description are KEGG's general ones. This genome's genes are matched to them by orthology.
Only part of this genome's gene assignments is listed here.

## Interactions and regulation (reference wiring, genes placed by orthology)
Key: -> activation, -| inhibition, => induced expression, =| repressed expression, --- binding, -+- dissociation, ..> indirect effect, -/- lost interaction, ... state change.
Cobamide coenzyme -> ABNK31_08450 [MUT]
Cobamide coenzyme --- meaB
meaB --- ABNK31_08450 [MUT]

## Genes
metH (ABNK31_04200): 5-methyltetrahydrofolate--homocysteine methyltransferase [K00548; EC 2.1.1.13]
ABNK31_08450: methylmalonyl-CoA mutase family protein [K01847; EC 5.4.99.2]
meaB (ABNK31_01615): GTPase [K07588; EC 3.6.5.-]

Name of this pathway: Cobalamin transport and metabolism - Limibacterium fermenti
KEGG pathway lfg04980
Class: Organismal Systems > Digestive system
